Organism: Chelydra serpentina. Proteins placed by automatic annotation (unreviewed entries).

Member: succinate-semialdehyde dehydrogenase (NAD(+)) (EC 1.2.1.24); succinate-semialdehyde dehydrogenase [NAD(P)(+)] (EC 1.2.1.16). Genes: ENSCSRG00000002406.1 (A0A8C3XJQ9)
  succinate semialdehyde + NAD(+) + H2O = succinate + NADH + 2 H(+) [RHEA:13217]

Pathway: 4-aminobutanoate degradation (amino-acid degradation) in Chelydra serpentina.
